Betaine biosynthesis via choline pathway in Betta splendens

Class: Amine and polyamine biosynthesis. Proteins placed by automatic annotation (unreviewed entries).

Sub-pathway: betaine aldehyde from choline (cytochrome c reductase route)
Step 1 of 1: choline dehydrogenase (EC 1.1.99.1). Genes: chdh (A0A6P7N4X5)
  choline + A = betaine aldehyde + AH2 [RHEA:17433]
